cyanide detoxification I

Organism: Solanum melongena
Source: EggplantCyc enzyme list, placed on PMN pathways by enzyme name (computationally predicted pathway/genome database)

Identifier: ASPSYNII-PWY
Synonyms: asparagine biosynthesis II; β-cyanoalanine biosynthesis; cyanide detoxification
Pathway class: Degradation/Utilization/Assimilation - Other; L-asparagine Biosynthesis; Cyanide Detoxification
Linked pathways: hydrogen cyanide -> cyanide degradation
Evidence in the reference record: computational, curator inference
References: PMID 16786295, 11060302, 10889265

Summary (from the reference record of this pathway):
Since the early 1960s, studies have shown that C-14 labelled hydrocyanic acid can be incorporated to asparagine in the seedlings of an array of plants, including sorghum, barley, pea, flax, and soybean [PMID 4798760]. Enzymes that catalyze the two sequential reactions, β-cyanoalanine synthase and β-cyanoalanine hydrolase have been isolated and their enzyme activities have been confirmed in Arabidopsis and other higher plants[PMID 4627358, 11060302, 1055433, 10845460, 10889265]. However the significance of this pathway in asparagine biosynthesis is still not clear. It is argued that it may only serve a role in cyanide detoxification[PMID 4627358, 11060302]. Cyanide is toxic to all living cells. It is a by-product of ethylene biosynthesis in plants (see ethylene biosynthesis I (plants)) and is detoxified to β-cyanoalanine, a non-protein amino acid. β-cyanoalanine is wide-spread in higher plants and is neurotoxic to many animals. It can serve as a plant defense molecule against predators. In many plants, β-cyanoalanine can be further metabolized to asparagine and aspartate[PMID 11060302]. In addition to be a byproduct of ethylene biosynthesis, cyanide is also released from cyanogenic plants, as a defense mechanism (see linamarin degradation).

Reaction steps:
1. L-cysteine + hydrogen cyanide => hydrogen sulfide + 3-cyano-L-alanine + H+ (EC 4.4.1.9; L-3-CYANOALANINE-SYNTHASE-RXN)
   enzyme: beta-cyanoalanine synthase, encoded by SME2.5_04148.1_G00001.1, SME2.5_00889.1_G00010.1
2. H+ + 2 H2O + 3-cyano-L-alanine => ammonium + L-aspartate (EC 3.5.5.4; 3.5.5.4-RXN)
   enzyme: beta-cyano-L-alanine nitrilase, encoded by SME2.5_01117.1_G00002.1
3. H+ + H2O + 3-cyano-L-alanine <=> L-asparagine (EC 4.2.1.65; 3-CYANOALANINE-HYDRATASE-RXN)
   enzyme: beta-cyano-L-alanine hydratase, encoded by SME2.5_01117.1_G00002.1
   follows step 1

Genes (3): SME2.5_04148.1_G00001.1, SME2.5_00889.1_G00010.1, SME2.5_01117.1_G00002.1
